Atrazine degradation in Podospora anserina (strain S / ATCC MYA-4624 / DSM 980 / FGSC 10383)
Subsystem of Path2Models BMID000000141072, a genome-scale metabolic model of Podospora anserina (strain S / ATCC MYA-4624 / DSM 980 / FGSC 10383). It holds 1 reaction and 1 gene.
The model assigns no subsystems; reactions are grouped by the KEGG pathway of their KEGG reaction, so a group may be only a fragment of its pathway. Arrows are two-way because the pipeline did not curate directions.

reaction | equation | compartment | EC | gene rule | PMID
MNXR5297_i: Urea amidohydrolase | 2 H(+) + urea + H2O ⇌ CO(2) + 2 NH4(+) | intracellular | 3.5.1.5 | PODANS_1_11040 [PODANSg5802] | -